Pathway: Aminoacyl-tRNA biosynthesis - Metarhizium robertsii
KEGG pathway maj00970
Organism: Metarhizium robertsii (Eukaryotes > Fungi > Ascomycetes > Sordariomycetes)
Genes are placed on KEGG's reference pathway by orthology. The organism may not use every step.
Class: Genetic Information Processing > Translation

Reactions:
- L-Tyrosine => L-Tyrosyl-tRNA(Tyr). ATP + L-Tyrosine + tRNA(Tyr) <=> AMP + Diphosphate + L-Tyrosyl-tRNA(Tyr) (R02918, EC 6.1.1.1). Catalysed by tyrosyl-tRNA synthetase: MAA_07463, MAA_09050.
- L-Alanine => L-Alanyl-tRNA. ATP + L-Alanine + tRNA(Ala) <=> AMP + Diphosphate + L-Alanyl-tRNA (R03038, EC 6.1.1.7). Catalysed by alanyl-tRNA synthetase: MAA_00669.
- L-Arginine => L-Arginyl-tRNA(Arg). ATP + L-Arginine + tRNA(Arg) <=> AMP + Diphosphate + L-Arginyl-tRNA(Arg) (R03646, EC 6.1.1.19). Catalysed by arginyl-tRNA synthetase: MAA_10429.
- L-Asparagine => L-Asparaginyl-tRNA(Asn). ATP + L-Asparagine + tRNA(Asn) <=> AMP + Diphosphate + L-Asparaginyl-tRNA(Asn) (R03648, EC 6.1.1.22). Catalysed by asparaginyl-tRNA synthetase: MAA_04924, MAA_07891.
- L-Asparaginyl-tRNA(Asn) => L-Aspartyl-tRNA(Asn). L-Asparaginyl-tRNA(Asn) + L-Glutamate + Orthophosphate + ADP <=> L-Aspartyl-tRNA(Asn) + L-Glutamine + ATP + H2O (R04212, EC 6.3.5.6). Catalysed by aspartyl-tRNA(Asn)/glutamyl-tRNA(Gln) amidotransferase subunit A: MAA_01047; aspartyl-tRNA(Asn)/glutamyl-tRNA(Gln) amidotransferase subunit B: MAA_04648.
- L-Cysteine => L-Cysteinyl-tRNA(Cys). ATP + L-Cysteine + tRNA(Cys) <=> AMP + Diphosphate + L-Cysteinyl-tRNA(Cys) (R03650, EC 6.1.1.16). Catalysed by cysteinyl-tRNA synthetase: MAA_06212.
- L-Glutamine => Glutaminyl-tRNA. ATP + L-Glutamine + tRNA(Gln) <=> AMP + Diphosphate + Glutaminyl-tRNA (R03652, EC 6.1.1.18). Catalysed by glutaminyl-tRNA synthetase: MAA_02761, MAA_09698.
- Glutaminyl-tRNA => L-Glutamyl-tRNA(Gln). Glutaminyl-tRNA + L-Glutamate + Orthophosphate + ADP <=> L-Glutamyl-tRNA(Gln) + L-Glutamine + ATP + H2O (R03905, EC 6.3.5.7). Catalysed by aspartyl-tRNA(Asn)/glutamyl-tRNA(Gln) amidotransferase subunit A: MAA_01047; aspartyl-tRNA(Asn)/glutamyl-tRNA(Gln) amidotransferase subunit B: MAA_04648.
- Glycine => Glycyl-tRNA(Gly). ATP + Glycine + tRNA(Gly) <=> AMP + Diphosphate + Glycyl-tRNA(Gly) (R03654, EC 6.1.1.14). Catalysed by glycyl-tRNA synthetase: MAA_05824, MAA_06768.
- L-Histidine => L-Histidyl-tRNA(His). ATP + L-Histidine + tRNA(His) <=> AMP + Diphosphate + L-Histidyl-tRNA(His) (R03655, EC 6.1.1.21). Catalysed by histidyl-tRNA synthetase: MAA_04837.
- L-Isoleucine => L-Isoleucyl-tRNA(Ile). ATP + L-Isoleucine + tRNA(Ile) <=> AMP + Diphosphate + L-Isoleucyl-tRNA(Ile) (R03656, EC 6.1.1.5). Catalysed by isoleucyl-tRNA synthetase: MAA_00763, MAA_02692, MAA_03284.
- L-Leucine => L-Leucyl-tRNA. ATP + L-Leucine + tRNA(Leu) <=> AMP + Diphosphate + L-Leucyl-tRNA (R03657, EC 6.1.1.4). Catalysed by leucyl-tRNA synthetase: MAA_02535, MAA_07319.
- L-Lysine => L-Lysyl-tRNA. ATP + L-Lysine + tRNA(Lys) <=> AMP + Diphosphate + L-Lysyl-tRNA (R03658, EC 6.1.1.6). Catalysed by lysyl-tRNA synthetase, class II: MAA_00705, MAA_07469.
- L-Methionine => L-Methionyl-tRNA. ATP + L-Methionine + tRNA(Met) <=> AMP + Diphosphate + L-Methionyl-tRNA (R03659, EC 6.1.1.10). Catalysed by methionyl-tRNA synthetase: MAA_03141, MAA_06145.
- L-Methionyl-tRNA + 10-Formyltetrahydrofolate <=> Tetrahydrofolate + N-Formylmethionyl-tRNA (R03940, EC 2.1.2.9). Catalysed by methionyl-tRNA formyltransferase: MAA_02824.
- L-Phenylalanine => L-Phenylalanyl-tRNA(Phe). ATP + L-Phenylalanine + tRNA(Phe) <=> AMP + Diphosphate + L-Phenylalanyl-tRNA(Phe) (R03660, EC 6.1.1.20). Catalysed by phenylalanyl-tRNA synthetase alpha chain: MAA_01800, MAA_04647; phenylalanyl-tRNA synthetase beta chain: MAA_03579.
- L-Proline => L-Prolyl-tRNA(Pro). ATP + L-Proline + tRNA(Pro) <=> AMP + Diphosphate + L-Prolyl-tRNA(Pro) (R03661, EC 6.1.1.15). Catalysed by prolyl-tRNA synthetase: MAA_00217, MAA_06280.
- L-Serine => L-Seryl-tRNA(Ser). ATP + L-Serine + tRNA(Ser) <=> AMP + Diphosphate + L-Seryl-tRNA(Ser) (R03662, EC 6.1.1.11). Catalysed by seryl-tRNA synthetase: MAA_05371, MAA_06845.
- L-Threonine => L-Threonyl-tRNA(Thr). ATP + L-Threonine + tRNA(Thr) <=> AMP + Diphosphate + L-Threonyl-tRNA(Thr) (R03663, EC 6.1.1.3). Catalysed by threonyl-tRNA synthetase: MAA_03524, MAA_05140.
- L-Tryptophan => L-Tryptophanyl-tRNA(Trp). ATP + L-Tryptophan + tRNA(Trp) <=> AMP + Diphosphate + L-Tryptophanyl-tRNA(Trp) (R03664, EC 6.1.1.2). Catalysed by tryptophanyl-tRNA synthetase: MAA_03644, MAA_05763, MAA_07505.
- L-Valine => L-Valyl-tRNA(Val). ATP + L-Valine + tRNA(Val) <=> AMP + Diphosphate + L-Valyl-tRNA(Val) (R03665, EC 6.1.1.9). Catalysed by valyl-tRNA synthetase: MAA_05718.
- L-Aspartate => L-Aspartyl-tRNA(Asp). tRNA(Asp) + L-Aspartate + ATP <=> L-Aspartyl-tRNA(Asp) + Diphosphate + AMP (R05577, EC 6.1.1.12). Catalysed by aspartyl-tRNA synthetase: MAA_08085; aspartyl-tRNA synthetase: MAA_01311, MAA_08505; ergosteryl-3beta-O-L-aspartate synthase: MAA_01125.
- L-Glutamate => L-Glutamyl-tRNA(Glu). tRNA(Glu) + L-Glutamate + ATP <=> L-Glutamyl-tRNA(Glu) + Diphosphate + AMP (R05578, EC 6.1.1.17). Catalysed by glutamyl-tRNA synthetase: MAA_02496, MAA_06184, MAA_10320.
- L-Serine => L-Seryl-tRNA(Sec). ATP + L-Serine + tRNA(Sec) <=> AMP + Diphosphate + L-Seryl-tRNA(Sec) (R08218, EC 6.1.1.11). Catalysed by seryl-tRNA synthetase: MAA_05371, MAA_06845.
